Cell cycle organisation > germline development > central cell fertilization > regulatory factor (GLAUCE)
Vanilla planifolia, MapMan bin assignment (PLAZA 5.0)

Identifier: 13.7.3.1
Parent bin: Cell cycle organisation > germline development > central cell fertilization

Genes assigned to this bin (1):
- HPP92_013584
